Organism: Shewanella halifaxensis HAW-EB4. Proteins placed by automatic annotation (unreviewed entries).

Sub-pathway: D-ribose 5-phosphate from D-ribulose 5-phosphate (non-oxidative stage)
Step 1 of 1: ribose-5-phosphate isomerase (EC 5.3.1.6). Genes: rpiA (Shal_0870, B0TUE5)
  aldehydo-D-ribose 5-phosphate = D-ribulose 5-phosphate [RHEA:14657]

Sub-pathway: D-ribulose 5-phosphate from D-glucose 6-phosphate (oxidative stage)
Step 1 of 3: glucose-6-phosphate dehydrogenase (NADP(+)) (EC 1.1.1.49); glucose-6-phosphate dehydrogenase [NAD(P)(+)] (EC 1.1.1.363). Genes: zwf (Shal_1949, B0TSD4)
  D-glucose 6-phosphate + NADP(+) = 6-phospho-D-glucono-1,5-lactone + NADPH + H(+) [RHEA:15841]
Step 2 of 3: 6-phosphogluconolactonase (EC 3.1.1.31). Genes: pgl (Shal_1950, B0TSD5)
  6-phospho-D-glucono-1,5-lactone + H2O = 6-phospho-D-gluconate + H(+) [RHEA:12556]
Step 3 of 3: phosphogluconate dehydrogenase (NADP(+)-dependent, decarboxylating) (EC 1.1.1.44). Genes: Shal_2899 (B0TMT8)
  6-phospho-D-gluconate + NADP(+) = D-ribulose 5-phosphate + CO2 + NADPH [RHEA:10116]

Pathway: pentose phosphate pathway (carbohydrate degradation) in Shewanella halifaxensis HAW-EB4.
